Nitrogen metabolism in Acinetobacter johnsonii ANC 3681
Subsystem of AGORA2 Acinetobacter johnsonii ANC 3681, a genome-scale metabolic model of Acinetobacter johnsonii ANC 3681, version 2.01. It holds 4 reactions and 2 genes.

- NADH + 2 Nitric oxide + 2 O2 => H+ + NAD+ + 2 Nitrate in the cytosol. nitric oxide dioxygenase (EC 1.14.12.17), encoded by 1217662.4.119_87.peg.
- H+ + NADH + Nitrate => H2O + NAD+ + Nitrite in the cytosol. nitrate reductase NADH (EC 1.7.1.1), encoded by 1217662.4.2123_34.peg.
- H+ + NADPH + Nitrate => H2O + NADP+ + Nitrite in the cytosol. nitrate reductase NADPH (EC 1.7.1.3), encoded by 1217662.4.2123_34.peg.
- NADPH + 2 Nitric oxide + 2 O2 => H+ + NADP+ + 2 Nitrate in the cytosol. nitric oxide dioxygenase (EC 1.14.12.17), encoded by 1217662.4.119_87.peg.

Genes: 1217662.4.119_87.peg, 1217662.4.2123_34.peg